Organism: Streptomyces carminius. Proteins placed by automatic annotation (unreviewed entries).

Member: 5-amino-6-(D-ribitylamino)uracil--L-tyrosine 4-hydroxyphenyl transferase (EC 2.5.1.147); 7,8-didemethyl-8-hydroxy-5-deazariboflavin synthase (EC 4.3.1.32). Genes: fbiC (CUT44_11045, A0A2M8M0E9)
  5-amino-6-(D-ribitylamino)uracil + L-tyrosine + S-adenosyl-L-methionine = 5-amino-5-(4-hydroxybenzyl)-6-(D-ribitylimino)-5,6-dihydrouracil + 2-iminoacetate + 5'-deoxyadenosine + L-methionine + H(+) [RHEA:55200]
  5-amino-5-(4-hydroxybenzyl)-6-(D-ribitylimino)-5,6-dihydrouracil + S-adenosyl-L-methionine = 7,8-didemethyl-8-hydroxy-5-deazariboflavin + 5'-deoxyadenosine + L-methionine + NH4(+) + H(+) [RHEA:55204]

Pathway: coenzyme F0 biosynthesis (cofactor biosynthesis) in Streptomyces carminius.
